Glutathione metabolism in Roseimaritima ulvae

Class: Sulfur metabolism. Proteins placed by automatic annotation (unreviewed entries).

Member: gamma-glutamyltransferase (EC 2.3.2.2); glutathione gamma-glutamate hydrolase (EC 3.4.19.13). Genes: ggt (UC8_09660, A0A5B9QNE8)
  an N-terminal (5-L-glutamyl)-[peptide] + an alpha-amino acid = 5-L-glutamyl amino acid + an N-terminal L-alpha-aminoacyl-[peptide] [RHEA:23904]
  glutathione + H2O = L-cysteinylglycine + L-glutamate [RHEA:28807]
  an S-substituted glutathione + H2O = an S-substituted L-cysteinylglycine + L-glutamate [RHEA:59468]
